Chromatin organisation > post-translational histone modification > histone deacetylation > HD1 histone deacetylase family > class-I histone deacetylase activities > SNL-HDA19 histone deacetylase complex > key scaffold component SNL
Dioscorea dumetorum, MapMan bin assignment (PLAZA 5.0)

Identifier: 12.3.2.1.1.2.2
Parent bin: Chromatin organisation > post-translational histone modification > histone deacetylation > HD1 histone deacetylase family > class-I histone deacetylase activities > SNL-HDA19 histone deacetylase complex

Genes assigned to this bin (3):
- DDU613G0053
- DDU841G0012
- DDU027G0144
